N(7)-methylguanine-tRNA biosynthesis in Salinimicrobium sediminis

Class: tRNA modification. Proteins placed by automatic annotation (unreviewed entries).

Member: tRNA (guanine(46)-N(7))-methyltransferase (EC 2.1.1.33). Genes: trmB (SAMN06296241_0529, A0A285X3Q1)
  guanosine(46) in tRNA + S-adenosyl-L-methionine = N(7)-methylguanosine(46) in tRNA + S-adenosyl-L-homocysteine [RHEA:42708]
